Glycerol degradation via glycerol kinase pathway in Clostridium intestinale URNW

Class: Polyol metabolism. Proteins placed by automatic annotation (unreviewed entries).

Sub-pathway: sn-glycerol 3-phosphate from glycerol
Step 1 of 1: glycerol kinase (EC 2.7.1.30). Genes: glpK (CINTURNW_3248, U2N1U4)
  glycerol + ATP = sn-glycerol 3-phosphate + ADP + H(+) [RHEA:21644]
